# Plant hormone signal transduction - Hordeum vulgare subsp. vulgare (domesticated barley)
KEGG pathway hvg04075
Organism: Hordeum vulgare subsp. vulgare (domesticated barley) (Eukaryotes > Plants > Monocots > Grass family)
Projected from a reference pathway through KEGG orthologs, so not all of it need apply to this organism.
Class: Environmental Information Processing > Signal transduction

Interactions and regulation (reference wiring, genes placed by orthology):
* Key: -> activation, -| inhibition, => induced expression, =| repressed expression, --- binding, -+- dissociation, ..> indirect effect, -/- lost interaction, ... state change.
* Indole-3-acetate is linked to 123425454 [TIR1]/123399694 [AFB2_3]/123426568 [AFB2_3] and the complex of 123428463 [TMK]/123447520 [TMK]/123448595 [TMK] + 123395705 [ABP] (relation type not given)
* 123425454 [TIR1]/123399694 [AFB2_3]/123426568 [AFB2_3] -| 123395806 [IAA] group (123395806 [IAA], 123396994 [IAA], 123398261 [IAA], 123398276 [IAA], 123398884 [IAA], 123405979 [IAA], 123406160 [IAA], 123407056 [IAA], 123407080 [IAA], 123408365 [IAA], 123411181 [IAA], 123412454 [IAA], 123417931 [IAA], 123426806 [IAA], 123427285 [IAA], 123442908 [IAA], 123442994 [IAA], 123443261 [IAA], 123444098 [IAA], 123444371 [IAA], 123449979 [IAA], 123451188 [IAA], 123451189 [IAA], 123452146 [IAA], 123452174 [IAA], 123452176 [IAA]) (ubiquitination)
* 123395806 [IAA] group -+- 123401291 [ARF] group (123401291 [ARF], 123404596 [ARF], 123408114 [ARF], 123412954 [ARF], 123426793 [ARF], 123427259 [ARF], 123428010 [ARF], 123428407 [ARF], 123431291 [ARF], 123444433 [ARF], 123445313 [ARF], 123445343 [ARF], 123447192 [ARF], 123450253 [ARF])
* 123401291 [ARF] group => 123395806 [IAA] group; 123424780 [GH3] group (123424780 [GH3], 123425474 [GH3], 123430507 [GH3], 123440343 [GH3], 123443188 [GH3], 123443433 [GH3], 123444492 [GH3]); 123396137 [SAUR] group (123396137 [SAUR], 123396429 [SAUR], 123397529 [SAUR], 123398943 [SAUR], 123399796 [SAUR], 123399797 [SAUR], 123401064 [SAUR], 123401881 [SAUR], 123401903 [SAUR], 123402872 [SAUR], 123403121 [SAUR], 123403475 [SAUR], 123403493 [SAUR], 123403496 [SAUR], 123403504 [SAUR], 123403507 [SAUR], 123403564 [SAUR], 123404940 [SAUR], 123407088 [SAUR], 123407885 [SAUR], 123408565 [SAUR], 123408832 [SAUR], 123409146 [SAUR], 123409393 [SAUR], 123410425 [SAUR], 123411059 [SAUR], 123411060 [SAUR], 123411073 [SAUR], 123411075 [SAUR], 123411938 [SAUR], 123412330 [SAUR], 123412755 [SAUR], 123413423 [SAUR], 123429807 [SAUR], 123430538 [SAUR], 123430584 [SAUR], 123430703 [SAUR], 123430746 [SAUR], 123430947 [SAUR], 123430948 [SAUR], 123430950 [SAUR], 123430951 [SAUR], 123430952 [SAUR], 123430954 [SAUR], 123430955 [SAUR], 123430956 [SAUR], 123430957 [SAUR], 123430958 [SAUR], 123430959 [SAUR], 123440657 [SAUR], 123440721 [SAUR], 123442083 [SAUR], 123448382 [SAUR], 123450820 [SAUR], 123450980 [SAUR], 123450981 [SAUR], 123451780 [SAUR], 123451783 [SAUR], 123451789 [SAUR], 123451799 [SAUR], 123451800 [SAUR], 123451810 [SAUR], 123451811 [SAUR], 123451815 [SAUR], 123451816 [SAUR], 123451817 [SAUR], 123451818 [SAUR], 123451819 [SAUR], 123451820 [SAUR], 123451821 [SAUR], 123451822 [SAUR], 123451823 [SAUR], 123451824 [SAUR], 123451826 [SAUR], 123451827 [SAUR], 123451828 [SAUR], 123451830 [SAUR], 123451831 [SAUR], 123451832 [SAUR])
* 123428463 [TMK]/123447520 [TMK]/123448595 [TMK] -> 123402935 [PMA1] group (123402935 [PMA1], 123409219 [PMA1], 123411883 [PMA1], 123428077 [PMA1], 123442553 [PMA1], 123447201 [PMA1], 123449631 [PMA1], 123450140 [PMA1], 123450892 [PMA1], 123452089 [PMA1]); 123395806 [IAA] group; 123401618 [MKK4_5]/123408990 [MKK4_5]/123411161 [MKK4_5] (phosphorylation)
* 123428463 [TMK]/123447520 [TMK]/123448595 [TMK] -| 123407837 [TAA1] group (123407837 [TAA1], 123414958 [TAA1], 123426597 [TAA1], 123442807 [TAA1]); 123395405 [PP2C] group (123395405 [PP2C], 123408016 [PP2C], 123412373 [PP2C], 123412405 [PP2C], 123413179 [PP2C], 123420258 [PP2C], 123431442 [PP2C], 123439644 [PP2C], 123441553 [PP2C], 123443761 [PP2C], 123444003 [PP2C], 123444260 [PP2C], 123444909 [PP2C], 123448346 [PP2C], 123449042 [PP2C], 123452695 [PP2C]) (phosphorylation)
* 123401618 [MKK4_5]/123408990 [MKK4_5]/123411161 [MKK4_5] -> 123448946 [MPK3]/123407173 [MPK6] (phosphorylation)
* Zeatin/N6-(Delta2-Isopentenyl)-adenine/Dihydrozeatin is linked to 123445255 [AHK2_3_4]/123447523 [AHK2_3_4] (relation type not given)
* 123445255 [AHK2_3_4]/123447523 [AHK2_3_4] -> 123427222 [AHP] group (123427222 [AHP], 123444384 [AHP], 123446875 [AHP], 123446876 [AHP], 123446877 [AHP], 123446878 [AHP], 123446879 [AHP], 123446880 [AHP], 123447044 [AHP], 123448304 [AHP], 123448309 [AHP], 123450958 [AHP], 123450960 [AHP], 123450962 [AHP], 123450964 [AHP]) (phosphorylation)
* 123427222 [AHP] group -> 123401281 [ARR-B] group (123401281 [ARR-B], 123402747 [ARR-B], 123407304 [ARR-B], 123410485 [ARR-B], 123410686 [ARR-B], 123412987 [ARR-B], 123413199 [ARR-B], 123413404 [ARR-B], 123413405 [ARR-B], 123445018 [ARR-B], 123449267 [ARR-B]) (phosphorylation)
* 123401281 [ARR-B] group => 123400001 [ARR-A] group (123400001 [ARR-A], 123402967 [ARR-A], 123406064 [ARR-A], 123426797 [ARR-A], 123428384 [ARR-A], 123430547 [ARR-A], 123445539 [ARR-A])
* Gibberellin A1/Gibberellin A4 is linked to 123441390 [GID1] (relation type not given)
* 123441390 [GID1] -> 123440037 [DELLA]/123447390 [DELLA]
* 123440037 [DELLA]/123447390 [DELLA] -+- 123399148 [PIF] group (123399148 [PIF], 123426286 [PIF], 123430801 [PIF], 123438659 [PIF], 123452132 [PIF], 123452543 [PIF], 123424219 [PIF3]); 123406162 [SPT]/123407232 [SPT]
* 123399148 [PIF] group =| 123404827 [GATA21_22]/123408865 [GATA21_22]
* 123442616 [GID2] -| 123440037 [DELLA]/123447390 [DELLA] (ubiquitination)
* Abscisate is linked to 123409860 [PYL] group (123409860 [PYL], 123411152 [PYL], 123414182 [PYL], 123424614 [PYL], 123427887 [PYL], 123435949 [PYL], 123439680 [PYL], 123440581 [PYL], 123443208 [PYL], 123446581 [PYL]) (relation type not given)
* 123409860 [PYL] group -| 123395405 [PP2C] group
* 123395405 [PP2C] group -| 123396786 [SNRK2] group (123396786 [SNRK2], 123397396 [SNRK2], 123409732 [SNRK2], 123409862 [SNRK2], 123425252 [SNRK2], 123426743 [SNRK2], 123428028 [SNRK2], 123428538 [SNRK2], 123439125 [SNRK2], 123444784 [SNRK2], 123446534 [SNRK2], 123447791 [SNRK2], 123452378 [SNRK2]) (dephosphorylation)
* 123396786 [SNRK2] group -> 123395609 [ABF] group (123395609 [ABF], 123398640 [ABF], 123400184 [ABF], 123401320 [ABF], 123411187 [ABF], 123428252 [ABF], 123429425 [ABF], 123430962 [ABF], 123444292 [ABF], 123444674 [ABF], 123444801 [ABF], 123444840 [ABF], 123446630 [ABF], 123447372 [ABF], 123448763 [ABF])
* Ethylene is linked to 123395010 [ETR] group (123395010 [ETR], 123395801 [ETR], 123401389 [ETR], 123402066 [ETR], 123402798 [ETR], 123425946 [ETR], 123431441 [ETR], 123447329 [ETR]) (relation type not given)
* 123401026 [EBF1_2]/123407021 [EBF1_2] -| 123399396 [EIN3] group (123399396 [EIN3], 123408276 [EIN3], 123424679 [EIN3], 123430366 [EIN3], 123440602 [EIN3], 123448754 [EIN3]) (ubiquitination)
* 123399396 [EIN3] group -> 123396756 [ERF1] group (123396756 [ERF1], 123405645 [ERF1], 123416694 [ERF1], 123424934 [ERF1], 123426001 [ERF1], 123428754 [ERF1], 123429160 [ERF1], 123430612 [ERF1], 123450661 [ERF1], 123450957 [ERF1])
* Brassinolide is linked to 123444284 [BRI1] (relation type not given)
* 123444284 [BRI1] -> 123408694 [BSK] group (123408694 [BSK], 123428479 [BSK], 123435737 [BSK], 123437679 [BSK], 123449765 [BSK]) (phosphorylation)
* 123444284 [BRI1] -+- 123397481 [BKI1]
* 123401618 [MKK4_5]/123408990 [MKK4_5]/123411161 [MKK4_5] -> 123407173 [MPK6] (phosphorylation)
* 123407173 [MPK6] -> 123396066 [EIN2] (indirect effect)
* 123396066 [EIN2] -> 123399396 [EIN3] group
* (-)-Jasmonoyl-L-isoleucine is linked to 123444868 [COI-1]/123445823 [COI-1]/123449070 [COI-1] (relation type not given)
* 123444868 [COI-1]/123445823 [COI-1]/123449070 [COI-1] -| 123395447 [JAZ] group (123395447 [JAZ], 123396079 [JAZ], 123406289 [JAZ], 123410700 [JAZ], 123410701 [JAZ], 123410896 [JAZ], 123411478 [JAZ], 123411570 [JAZ], 123411673 [JAZ], 123411892 [JAZ], 123425321 [JAZ], 123426572 [JAZ], 123428100 [JAZ], 123449615 [JAZ], 123449617 [JAZ], 123449618 [JAZ], 123450898 [JAZ]) (ubiquitination)
* 123395447 [JAZ] group -+- 123436178 [MYC2]
* 123404910 [ASK6_7_9]/123427504 [ASK6_7_9]/123443084 [ASK6_7_9] -| 123425569 [BZR1_2] (phosphorylation)
* 123425569 [BZR1_2] => 123397625 [CYCD3]
* Salicylate is linked to 123398070 [NPR1] group (123398070 [NPR1], 123442890 [NPR1], 123444508 [NPR1], 123445486 [NPR1], 123447016 [NPR1]) (relation type not given)
* 123398070 [NPR1] group -> 123398708 [TGA] group (123398708 [TGA], 123399391 [TGA], 123402029 [TGA], 123411635 [TGA], 123424663 [TGA], 123428221 [TGA], 123443603 [TGA], 123444103 [TGA], 123444649 [TGA], 123444834 [TGA], 123446187 [TGA], 123448154 [TGA], 123448783 [TGA])
* 123398708 [TGA] group => 123395647 [PR1] group (123395647 [PR1], 123395708 [PR1], 123397600 [PR1], 123397627 [PR1], 123397660 [PR1], 123398857 [PR1], 123398858 [PR1], 123398860 [PR1], 123398861 [PR1], 123398862 [PR1], 123407424 [PR1], 123409537 [PR1], 123410536 [PR1], 123411829 [PR1], 123412831 [PR1], 123412951 [PR1], 123441131 [PR1], 123441132 [PR1], 123441133 [PR1], 123441135 [PR1], 123441136 [PR1], 123441139 [PR1], 123441143 [PR1], 123441145 [PR1], 123441146 [PR1], 123441150 [PR1], 123441151 [PR1], 123441153 [PR1], 123441154 [PR1], 123441155 [PR1], 123441156 [PR1])
* 123430089 [PSK]/123446260 [PSK]/123446755 [PSK] -> the complex of 123404063 [PSKR1]/123428397 [PSKR1]/123426367 [PSKR2] + 123396320 [CALM] group (123396320 [CALM], 123413634 [CALM], 123443486 [CALM], 123443542 [CALM], 123444155 [CALM], 123444658 [CALM], 123448197 [CALM], 123448781 [CALM], 123452178 [CALM])
* 123404063 [PSKR1]/123428397 [PSKR1]/123426367 [PSKR2] -> 123399309 [CPK] group (123399309 [CPK], 123399534 [CPK], 123399774 [CPK], 123399881 [CPK], 123402399 [CPK], 123402427 [CPK], 123406096 [CPK], 123409699 [CPK], 123410125 [CPK], 123425067 [CPK], 123425273 [CPK], 123425649 [CPK], 123425902 [CPK], 123426205 [CPK], 123427517 [CPK], 123427845 [CPK], 123434352 [CPK], 123443913 [CPK], 123444125 [CPK], 123444650 [CPK], 123444983 [CPK], 123447194 [CPK], 123447973 [CPK], 123448207 [CPK], 123449798 [CPK], 123450791 [CPK], 123451970 [CPK], 123452078 [CPK], 123452605 [CPK], 123452912 [CPK])
* 123404063 [PSKR1]/123428397 [PSKR1]/123426367 [PSKR2] -> 123404226 [CNGC17]/123409726 [CNGC17]/123451967 [CNGC17] via 3',5'-Cyclic GMP
* 123399309 [CPK] group -> 123401521 [glnA] group (123401521 [glnA], 123428063 [glnA], 123447464 [glnA], 123449274 [glnA]) (phosphorylation)
* 123404226 [CNGC17]/123409726 [CNGC17]/123451967 [CNGC17] is linked to Potassium cation (relation type not given)
* 123404226 [CNGC17]/123409726 [CNGC17]/123451967 [CNGC17] -> 123396320 [CALM] group via Calcium cation
* 123396320 [CALM] group -> 123397720 [YUCCA] group (123397720 [YUCCA], 123399000 [YUCCA], 123399706 [YUCCA], 123401346 [YUCCA], 123406193 [YUCCA], 123407667 [YUCCA], 123408851 [YUCCA], 123410027 [YUCCA], 123410109 [YUCCA], 123410110 [YUCCA], 123410111 [YUCCA], 123410524 [YUCCA], 123411032 [YUCCA], 123411852 [YUCCA], 123412077 [YUCCA], 123412114 [YUCCA], 123413406 [YUCCA], 123413407 [YUCCA], 123413510 [YUCCA], 123425924 [YUCCA], 123428319 [YUCCA], 123431144 [YUCCA], 123431491 [YUCCA], 123439664 [YUCCA], 123440033 [YUCCA], 123440209 [YUCCA], 123447029 [YUCCA])
* 123404063 [PSKR1]/123428397 [PSKR1]/123426367 [PSKR2] --- 123402935 [PMA1] group
* 123402935 [PMA1] group is linked to H+ (relation type not given)

Genes:
* 123395010: ethylene receptor [K14509; EC 2.7.13.-]
* 123395405: protein phosphatase 2C [K14497; EC 3.1.3.16]
* 123395447: jasmonate ZIM domain-containing protein [K13464]
* 123395609: ABSCISIC ACID-INSENSITIVE 5-like protein 2 [K14432]
* 123395647: pathogenesis-related protein 1 [K13449]
* 123395705: auxin-binding protein [K27415]
* 123395708: pathogenesis-related protein 1 [K13449]
* 123395801: ethylene receptor [K14509; EC 2.7.13.-]
* 123395806: auxin-responsive protein IAA [K14484]
* 123396066: ethylene-insensitive protein 2 [K14513]
* 123396079: jasmonate ZIM domain-containing protein [K13464]
* 123396137: SAUR family protein [K14488]
* 123396320: calmodulin [K02183]
* 123396429: SAUR family protein [K14488]
* 123396756: ethylene-responsive transcription factor ERF094-like [K14516]
* 123396786: serine/threonine-protein kinase SRK2 [K14498; EC 2.7.11.1]
* 123396994: auxin-responsive protein IAA [K14484]
* 123397396: serine/threonine-protein kinase SRK2 [K14498; EC 2.7.11.1]
* 123397481: BRI1 kinase inhibitor 1 [K14499]
* 123397529: SAUR family protein [K14488]
* 123397600: pathogenesis-related protein 1 [K13449]
* 123397625: cyclin D3, plant [K14505]
* 123397627: pathogenesis-related protein 1 [K13449]
* 123397660: pathogenesis-related protein 1 [K13449]
* 123397720: indole-3-pyruvate monooxygenase [K11816; EC 1.14.13.168]
* 123398070: regulatory protein NPR1 [K14508]
* 123398261: auxin-responsive protein IAA [K14484]
* 123398276: auxin-responsive protein IAA [K14484]
* 123398640: bZIP transcription factor TRAB1-like isoform X1 [K14432]
* 123398708: transcription factor TGAL7-like [K14431]
* 123398857: pathogenesis-related protein 1 [K13449]
* 123398858: pathogenesis-related protein 1 [K13449]
* 123398860: pathogenesis-related protein 1 [K13449]
* 123398861: pathogenesis-related protein 1 [K13449]
* 123398862: pathogenesis-related protein 1 [K13449]
* 123398884: auxin-responsive protein IAA [K14484]
* 123398943: SAUR family protein [K14488]
* 123399000: indole-3-pyruvate monooxygenase [K11816; EC 1.14.13.168]
* 123399148: transcription factor PHYTOCHROME INTERACTING FACTOR-LIKE 13-like [K16189]
* 123399309: calcium-dependent protein kinase [K13412; EC 2.7.11.1]
* 123399391: transcription factor TGA2.2-like isoform X1 [K14431]
* 123399396: ETHYLENE INSENSITIVE 3-like 3 protein [K14514]
* 123399534: calcium-dependent protein kinase [K13412; EC 2.7.11.1]
* 123399694: protein auxin signaling F-box 2/3 [K27740]
* 123399706: indole-3-pyruvate monooxygenase [K11816; EC 1.14.13.168]
* 123399774: calcium-dependent protein kinase [K13412; EC 2.7.11.1]
* 123399796: SAUR family protein [K14488]
* 123399797: SAUR family protein [K14488]
* 123399881: calcium-dependent protein kinase [K13412; EC 2.7.11.1]
* 123400001: two-component response regulator ARR-A family [K14492]
* 123400184: bZIP transcription factor ABI5 homolog [K14432]
* 123401026: EIN3-binding F-box protein [K14515]
* 123401064: SAUR family protein [K14488]
* 123401281: two-component response regulator ORR24-like [K14491]
* 123401291: auxin response factor [K14486]
* 123401320: bZIP transcription factor 23 isoform X1 [K14432]
* 123401346: indole-3-pyruvate monooxygenase [K11816; EC 1.14.13.168]
* 123401389: ethylene receptor [K14509; EC 2.7.13.-]
* 123401521: glutamine synthetase [K01915; EC 6.3.1.2]
* 123401618: mitogen-activated protein kinase kinase 4/5 [K13413; EC 2.7.12.2]
* 123401881: SAUR family protein [K14488]
* 123401903: SAUR family protein [K14488]
* 123402029: transcription factor TGAL9-like isoform X1 [K14431]
* 123402066: ethylene receptor [K14509; EC 2.7.13.-]
* 123402399: calcium-dependent protein kinase [K13412; EC 2.7.11.1]
* 123402427: calcium-dependent protein kinase [K13412; EC 2.7.11.1]
* 123402747: two-component response regulator ORR23-like isoform X1 [K14491]
* 123402798: ethylene receptor [K14509; EC 2.7.13.-]
* 123402872: SAUR family protein [K14488]
* 123402935: H+-transporting ATPase [K01535; EC 7.1.2.1]
* 123402967: two-component response regulator ARR-A family [K14492]
* 123403121: SAUR family protein [K14488]
* 123403475: SAUR family protein [K14488]
* 123403493: SAUR family protein [K14488]
* 123403496: SAUR family protein [K14488]
* 123403504: SAUR family protein [K14488]
* 123403507: SAUR family protein [K14488]
* 123403564: SAUR family protein [K14488]
* 123404063: phytosulfokine receptor 1 [K27625; EC 2.7.11.1, 4.6.1.2]
* 123404226: cyclic nucleotide gated channel 17 [K27629]
* 123404596: auxin response factor [K14486]
* 123404827: protein CYTOKININ-RESPONSIVE GATA TRANSCRIPTION FACTOR 1-like [K28360]
* 123404910: shaggy-related protein kinase (protein brassinosteroid insensitive 2) [K14502; EC 2.7.11.1]
* 123404940: SAUR family protein [K14488]
* 123405645: ethylene-responsive transcription factor 1-like [K14516]
* 123405979: auxin-responsive protein IAA [K14484]
* 123406064: two-component response regulator ARR-A family [K14492]
* 123406096: calcium-dependent protein kinase [K13412; EC 2.7.11.1]
* 123406160: auxin-responsive protein IAA [K14484]
* 123406162: transcription factor APG-like [K28361]
* 123406193: indole-3-pyruvate monooxygenase [K11816; EC 1.14.13.168]
* 123406289: jasmonate ZIM domain-containing protein [K13464]
* 123407021: EIN3-binding F-box protein [K14515]
* 123407056: auxin-responsive protein IAA [K14484]
* 123407080: auxin-responsive protein IAA [K14484]
* 123407088: SAUR family protein [K14488]
* 123407114: U-box domain-containing protein 12/13/14 [K27628; EC 2.3.2.27]
* 123407173: mitogen-activated protein kinase 6 [K14512; EC 2.7.11.24]
* 123407232: transcription factor PIF3-like [K28361]
* 123407304: two-component response regulator ORR24-like [K14491]
* 123407424: pathogenesis-related protein 1 [K13449]
* 123407667: indole-3-pyruvate monooxygenase [K11816; EC 1.14.13.168]
* 123407837: L-tryptophan---pyruvate aminotransferase [K16903; EC 2.6.1.99]
* 123407885: SAUR family protein [K14488]
* 123408016: protein phosphatase 2C [K14497; EC 3.1.3.16]
* 123408114: auxin response factor [K14486]
* 123408276: ETHYLENE INSENSITIVE 3-like 3 protein [K14514]
* 123408365: auxin-responsive protein IAA [K14484]
* 123408565: SAUR family protein [K14488]
* 123408694: BR-signaling kinase [K14500; EC 2.7.11.1]
* 123408832: SAUR family protein [K14488]
* 123408851: indole-3-pyruvate monooxygenase [K11816; EC 1.14.13.168]
* 123408865: protein CYTOKININ-RESPONSIVE GATA TRANSCRIPTION FACTOR 1-like [K28360]
* 123408990: mitogen-activated protein kinase kinase 4/5 [K13413; EC 2.7.12.2]
* 123409146: SAUR family protein [K14488]
* 123409219: H+-transporting ATPase [K01535; EC 7.1.2.1]
* 123409393: SAUR family protein [K14488]
* 123409537: pathogenesis-related protein 1 [K13449]
* 123409699: calcium-dependent protein kinase [K13412; EC 2.7.11.1]
* 123409726: cyclic nucleotide gated channel 17 [K27629]
* 123409732: serine/threonine-protein kinase SRK2 [K14498; EC 2.7.11.1]
* 123409860: abscisic acid receptor PYR/PYL family [K14496]
* 123409862: serine/threonine-protein kinase SRK2 [K14498; EC 2.7.11.1]
* 123410027: indole-3-pyruvate monooxygenase [K11816; EC 1.14.13.168]
* 123410109: indole-3-pyruvate monooxygenase [K11816; EC 1.14.13.168]
* 123410110: indole-3-pyruvate monooxygenase [K11816; EC 1.14.13.168]
* 123410111: indole-3-pyruvate monooxygenase [K11816; EC 1.14.13.168]
* 123410125: calcium-dependent protein kinase [K13412; EC 2.7.11.1]
* 123410425: SAUR family protein [K14488]
* 123410485: two-component response regulator ORR22-like [K14491]
* 123410524: indole-3-pyruvate monooxygenase [K11816; EC 1.14.13.168]
* 123410536: pathogenesis-related protein 1 [K13449]
* 123410686: two-component response regulator ORR24-like [K14491]
* 123410700: jasmonate ZIM domain-containing protein [K13464]
* 123410701: jasmonate ZIM domain-containing protein [K13464]
* 123410896: jasmonate ZIM domain-containing protein [K13464]
* 123411032: indole-3-pyruvate monooxygenase [K11816; EC 1.14.13.168]
* 123411059: SAUR family protein [K14488]
* 123411060: SAUR family protein [K14488]
* 123411073: SAUR family protein [K14488]
* 123411075: SAUR family protein [K14488]
* 123411152: abscisic acid receptor PYR/PYL family [K14496]
* 123411161: mitogen-activated protein kinase kinase 4/5 [K13413; EC 2.7.12.2]
* 123411181: auxin-responsive protein IAA [K14484]
* 123411187: bZIP transcription factor 46-like [K14432]
* 123411478: jasmonate ZIM domain-containing protein [K13464]
* 123411570: jasmonate ZIM domain-containing protein [K13464]
* 123411635: transcription factor TGAL3-like isoform X1 [K14431]
* 123411673: jasmonate ZIM domain-containing protein [K13464]
* 123411829: pathogenesis-related protein 1 [K13449]
* 123411852: indole-3-pyruvate monooxygenase [K11816; EC 1.14.13.168]
* 123411883: H+-transporting ATPase [K01535; EC 7.1.2.1]
* 123411892: jasmonate ZIM domain-containing protein [K13464]
* 123411938: SAUR family protein [K14488]
* 123412077: indole-3-pyruvate monooxygenase [K11816; EC 1.14.13.168]
* 123412114: indole-3-pyruvate monooxygenase [K11816; EC 1.14.13.168]
* 123412330: SAUR family protein [K14488]
* 123412373: protein phosphatase 2C [K14497; EC 3.1.3.16]
* 123412405: protein phosphatase 2C [K14497; EC 3.1.3.16]
* 123412454: auxin-responsive protein IAA [K14484]
* 123412755: SAUR family protein [K14488]
* 123412831: pathogenesis-related protein 1 [K13449]
* 123412951: pathogenesis-related protein 1 [K13449]
* 123412954: auxin response factor [K14486]
* 123412987: two-component response regulator ORR22-like [K14491]
* 123413179: protein phosphatase 2C [K14497; EC 3.1.3.16]
* 123413199: two-component response regulator ORR24-like [K14491]
* 123413404: two-component response regulator ORR25-like [K14491]
* 123413405: two-component response regulator ORR25-like [K14491]
* 123413406: indole-3-pyruvate monooxygenase [K11816; EC 1.14.13.168]
* 123413407: indole-3-pyruvate monooxygenase [K11816; EC 1.14.13.168]
* 123413423: SAUR family protein [K14488]
* 123413510: indole-3-pyruvate monooxygenase [K11816; EC 1.14.13.168]
* 123413634: calmodulin [K02183]
* 123414182: abscisic acid receptor PYR/PYL family [K14496]
* 123414958: L-tryptophan---pyruvate aminotransferase [K16903; EC 2.6.1.99]
* 123416694: ethylene-response factor C3-like [K14516]
* 123417931: auxin-responsive protein IAA [K14484]
* 123420258: protein phosphatase 2C [K14497; EC 3.1.3.16]
* 123420710: auxin influx carrier (AUX1 LAX family) [K13946]
* 123424219: transcription factor APG-like isoform X1 [K12126]
* 123424614: abscisic acid receptor PYR/PYL family [K14496]
* 123424663: transcription factor TGA2.1 [K14431]
* 123424679: protein ETHYLENE-INSENSITIVE 3-like 2 [K14514]
* 123424780: auxin responsive GH3 gene family [K14487]
* 123424934: ethylene-responsive transcription factor 15-like [K14516]
* 123425067: calcium-dependent protein kinase [K13412; EC 2.7.11.1]
* 123425252: serine/threonine-protein kinase SRK2 [K14498; EC 2.7.11.1]
* 123425273: calcium-dependent protein kinase [K13412; EC 2.7.11.1]
* 123425321: jasmonate ZIM domain-containing protein [K13464]
* 123425454: transport inhibitor response 1 [K14485]
* 123425474: auxin responsive GH3 gene family [K14487]
* 123425569: brassinosteroid resistant 1/2 [K14503]
* 123425649: calcium-dependent protein kinase [K13412; EC 2.7.11.1]
* 123425902: calcium-dependent protein kinase [K13412; EC 2.7.11.1]
* 123425924: indole-3-pyruvate monooxygenase [K11816; EC 1.14.13.168]
* 123425946: ethylene receptor [K14509; EC 2.7.13.-]
* 123426001: ethylene-response factor C3-like [K14516]
* 123426205: calcium-dependent protein kinase [K13412; EC 2.7.11.1]
* 123426286: transcription factor PHYTOCHROME INTERACTING FACTOR-LIKE 13-like [K16189]
* 123426367: phytosulfokine receptor 2 [K27626; EC 2.7.11.1]
* 123426568: protein auxin signaling F-box 2/3 [K27740]
* 123426572: jasmonate ZIM domain-containing protein [K13464]
* 123426597: L-tryptophan---pyruvate aminotransferase [K16903; EC 2.6.1.99]
* 123426743: serine/threonine-protein kinase SRK2 [K14498; EC 2.7.11.1]
* 123426793: auxin response factor [K14486]
* 123426797: two-component response regulator ARR-A family [K14492]
* 123426806: auxin-responsive protein IAA [K14484]
* 123427222: histidine-containing phosphotransfer peotein [K14490]
* 123427259: auxin response factor [K14486]
* 123427285: auxin-responsive protein IAA [K14484]
* 123427504: shaggy-related protein kinase (protein brassinosteroid insensitive 2) [K14502; EC 2.7.11.1]
* 123427517: calcium-dependent protein kinase [K13412; EC 2.7.11.1]
* 123427845: calcium-dependent protein kinase [K13412; EC 2.7.11.1]
* 123427887: abscisic acid receptor PYR/PYL family [K14496]
* 123428010: auxin response factor [K14486]
* 123428028: serine/threonine-protein kinase SRK2 [K14498; EC 2.7.11.1]
* 123428063: glutamine synthetase [K01915; EC 6.3.1.2]
* 123428077: H+-transporting ATPase [K01535; EC 7.1.2.1]
* 123428100: jasmonate ZIM domain-containing protein [K13464]
* 123428221: transcription factor TGAL6-like isoform X1 [K14431]
* 123428252: bZIP transcription factor 27-like [K14432]
* 123428319: indole-3-pyruvate monooxygenase [K11816; EC 1.14.13.168]
* 123428384: two-component response regulator ARR-A family [K14492]
* 123428397: phytosulfokine receptor 1 [K27625; EC 2.7.11.1, 4.6.1.2]
* 123428407: auxin response factor [K14486]
* 123428463: receptor protein kinase TMK [K00924; EC 2.7.11.1]
* 123428479: BR-signaling kinase [K14500; EC 2.7.11.1]
* 123428538: serine/threonine-protein kinase SRK2 [K14498; EC 2.7.11.1]
* 123428754: ethylene-responsive transcription factor 1B-like [K14516]
* 123429160: ethylene-response factor C3-like [K14516]
* 123429425: ABSCISIC ACID-INSENSITIVE 5-like protein 3 [K14432]
* 123429807: SAUR family protein [K14488]
* 123430089: phytosulfokine [K27627]
* 123430366: ETHYLENE INSENSITIVE 3-like 5 protein [K14514]
* 123430507: auxin responsive GH3 gene family [K14487]
* 123430538: SAUR family protein [K14488]
* 123430547: two-component response regulator ARR-A family [K14492]
* 123430584: SAUR family protein [K14488]
* 123430612: ethylene-response factor C3-like [K14516]
* 123430703: SAUR family protein [K14488]
* 123430746: SAUR family protein [K14488]
* 123430801: transcription factor PIF1-like isoform X1 [K16189]
* 123430947: SAUR family protein [K14488]
* 123430948: SAUR family protein [K14488]
* 123430950: SAUR family protein [K14488]
* 123430951: SAUR family protein [K14488]
* 123430952: SAUR family protein [K14488]
* 123430954: SAUR family protein [K14488]
* 123430955: SAUR family protein [K14488]
* 123430956: SAUR family protein [K14488]
* 123430957: SAUR family protein [K14488]
* 123430958: SAUR family protein [K14488]
* 123430959: SAUR family protein [K14488]
* 123430962: bZIP transcription factor 27-like [K14432]
* 123431144: indole-3-pyruvate monooxygenase [K11816; EC 1.14.13.168]
* 123431291: auxin response factor [K14486]
* 123431441: ethylene receptor [K14509; EC 2.7.13.-]
* 123431442: protein phosphatase 2C [K14497; EC 3.1.3.16]
* 123431491: indole-3-pyruvate monooxygenase [K11816; EC 1.14.13.168]
* 123434352: calcium-dependent protein kinase [K13412; EC 2.7.11.1]
* 123435737: BR-signaling kinase [K14500; EC 2.7.11.1]
* 123435949: abscisic acid receptor PYR/PYL family [K14496]
* 123436178: transcription factor MYC2 [K13422]
* 123437679: BR-signaling kinase [K14500; EC 2.7.11.1]
* 123438659: transcription factor UNE10 [K16189]
* 123439125: serine/threonine-protein kinase SRK2 [K14498; EC 2.7.11.1]
* 123439644: protein phosphatase 2C [K14497; EC 3.1.3.16]
* 123439664: indole-3-pyruvate monooxygenase [K11816; EC 1.14.13.168]
* 123439680: abscisic acid receptor PYR/PYL family [K14496]
* 123440033: indole-3-pyruvate monooxygenase [K11816; EC 1.14.13.168]
* 123440037: DELLA protein SLN1-like [K14494]
* 123440209: indole-3-pyruvate monooxygenase [K11816; EC 1.14.13.168]
* 123440343: auxin responsive GH3 gene family [K14487]
* 123440581: abscisic acid receptor PYR/PYL family [K14496]
* 123440602: ETHYLENE INSENSITIVE 3-like 5 protein [K14514]
* 123440657: SAUR family protein [K14488]
* 123440721: SAUR family protein [K14488]
* 123441131: pathogenesis-related protein 1 [K13449]
* 123441132: pathogenesis-related protein 1 [K13449]
* 123441133: pathogenesis-related protein 1 [K13449]
* 123441135: pathogenesis-related protein 1 [K13449]
* 123441136: pathogenesis-related protein 1 [K13449]
* 123441139: pathogenesis-related protein 1 [K13449]
* 123441143: pathogenesis-related protein 1 [K13449]
* 123441145: pathogenesis-related protein 1 [K13449]
* 123441146: pathogenesis-related protein 1 [K13449]
* 123441150: pathogenesis-related protein 1 [K13449]
* 123441151: pathogenesis-related protein 1 [K13449]
* 123441153: pathogenesis-related protein 1 [K13449]
* 123441154: pathogenesis-related protein 1 [K13449]
* 123441155: pathogenesis-related protein 1 [K13449]
* 123441156: pathogenesis-related protein 1 [K13449]
* 123441390: gibberellin receptor GID1 [K14493; EC 3.-.-.-]
* 123441553: protein phosphatase 2C [K14497; EC 3.1.3.16]
* 123442083: SAUR family protein [K14488]
* 123442553: H+-transporting ATPase [K01535; EC 7.1.2.1]
* 123442616: F-box protein GID2 [K14495]
* 123442807: L-tryptophan---pyruvate aminotransferase [K16903; EC 2.6.1.99]
* 123442890: regulatory protein NPR1 [K14508]
* 123442908: auxin-responsive protein IAA [K14484]
* 123442994: auxin-responsive protein IAA [K14484]
* 123443084: shaggy-related protein kinase (protein brassinosteroid insensitive 2) [K14502; EC 2.7.11.1]
* 123443188: auxin responsive GH3 gene family [K14487, K14506; EC 6.3.2.52]
* 123443208: abscisic acid receptor PYR/PYL family [K14496]
* 123443261: auxin-responsive protein IAA [K14484]
* 123443433: auxin responsive GH3 gene family [K14487]
* 123443486: calmodulin [K02183]
* 123443542: calmodulin [K02183]
* 123443603: transcription factor HBP-1b(c38) isoform X1 [K14431]
* 123443761: protein phosphatase 2C [K14497; EC 3.1.3.16]
* 123443913: calcium-dependent protein kinase [K13412; EC 2.7.11.1]
* 123444003: protein phosphatase 2C [K14497; EC 3.1.3.16]
* 123444098: auxin-responsive protein IAA [K14484]
* 123444103: transcription factor HBP-1b(c1)-like isoform X1 [K14431]
* 123444125: calcium-dependent protein kinase [K13412; EC 2.7.11.1]
* 123444155: calmodulin [K02183]
* 123444260: protein phosphatase 2C [K14497; EC 3.1.3.16]
* 123444284: protein brassinosteroid insensitive 1 [K13415; EC 2.7.10.1, 2.7.11.1]
* 123444292: ABSCISIC ACID-INSENSITIVE 5-like protein 2 [K14432]
* 123444371: auxin-responsive protein IAA [K14484]
* 123444384: histidine-containing phosphotransfer peotein [K14490]
* 123444433: auxin response factor [K14486]
* 123444492: auxin responsive GH3 gene family [K14487]
* 123444508: regulatory protein NPR1 [K14508]
* 123444649: transcription factor HBP-1b(c1) isoform X1 [K14431]
* 123444650: calcium-dependent protein kinase [K13412; EC 2.7.11.1]
* 123444658: calmodulin [K02183]
* 123444674: ABSCISIC ACID-INSENSITIVE 5-like protein 2 [K14432]
* 123444784: serine/threonine-protein kinase SRK2 [K14498; EC 2.7.11.1]
* 123444801: bZIP transcription factor 12-like [K14432]
* 123444834: transcription factor LG2-like isoform X1 [K14431]
* 123444840: bZIP transcription factor ABI5 homolog [K14432]
* 123444861: auxin influx carrier (AUX1 LAX family) [K13946]
* 123444868: coronatine-insensitive protein 1 [K13463]
* 123444909: protein phosphatase 2C [K14497; EC 3.1.3.16]
* 123444983: calcium-dependent protein kinase [K13412; EC 2.7.11.1]
* 123445018: two-component response regulator ORR26-like [K14491]
* 123445255: arabidopsis histidine kinase 2/3/4 (cytokinin receptor) [K14489; EC 2.7.13.3]
* 123445313: auxin response factor [K14486]
* 123445343: auxin response factor [K14486]
* 123445486: regulatory protein NPR1 [K14508]
* 123445539: two-component response regulator ARR-A family [K14492]
* 123445823: coronatine-insensitive protein 1 [K13463]
* 123445956: auxin influx carrier (AUX1 LAX family) [K13946]
* 123446182: auxin influx carrier (AUX1 LAX family) [K13946]
* 123446187: transcription factor TGAL5-like isoform X1 [K14431]
* 123446260: phytosulfokine [K27627]
* 123446534: serine/threonine-protein kinase SRK2 [K14498; EC 2.7.11.1]
* 123446581: abscisic acid receptor PYR/PYL family [K14496]
* 123446630: bZIP transcription factor 12-like [K14432]
* 123446755: phytosulfokine [K27627]
* 123446875: histidine-containing phosphotransfer peotein [K14490]
* 123446876: histidine-containing phosphotransfer peotein [K14490]
* 123446877: histidine-containing phosphotransfer peotein [K14490]
* 123446878: histidine-containing phosphotransfer peotein [K14490]
* 123446879: histidine-containing phosphotransfer peotein [K14490]
* 123446880: histidine-containing phosphotransfer peotein [K14490]
* 123447016: regulatory protein NPR1 [K14508]
* 123447029: indole-3-pyruvate monooxygenase [K11816; EC 1.14.13.168]
* 123447044: histidine-containing phosphotransfer peotein [K14490]
* 123447192: auxin response factor [K14486]
* 123447194: calcium-dependent protein kinase [K13412; EC 2.7.11.1]
* 123447201: H+-transporting ATPase [K01535; EC 7.1.2.1]
* 123447329: ethylene receptor [K14509; EC 2.7.13.-]
* 123447372: protein FD-like [K14432]
* 123447390: DELLA protein SLN1 [K14494]
* 123447464: glutamine synthetase [K01915; EC 6.3.1.2]
* 123447520: receptor protein kinase TMK [K00924; EC 2.7.11.1]
* 123447523: arabidopsis histidine kinase 2/3/4 (cytokinin receptor) [K14489; EC 2.7.13.3]
* 123447791: serine/threonine-protein kinase SRK2 [K14498; EC 2.7.11.1]
* 123447973: calcium-dependent protein kinase [K13412; EC 2.7.11.1]
* 123448154: transcription factor TGAL4-like isoform X1 [K14431]
* 123448197: calmodulin [K02183]
* 123448207: calcium-dependent protein kinase [K13412; EC 2.7.11.1]
* 123448304: histidine-containing phosphotransfer peotein [K14490]
* 123448309: histidine-containing phosphotransfer peotein [K14490]
* 123448346: protein phosphatase 2C [K14497; EC 3.1.3.16]
* 123448382: SAUR family protein [K14488]
* 123448595: receptor protein kinase TMK [K00924; EC 2.7.11.1]
* 123448754: protein ETHYLENE-INSENSITIVE 3-like 1a [K14514]
* 123448763: ABSCISIC ACID-INSENSITIVE 5-like protein 2 [K14432]
* 123448781: calmodulin [K02183]
* 123448783: transcription factor TGA2.2 isoform X1 [K14431]
* 123448946: mitogen-activated protein kinase 3 [K20536; EC 2.7.11.24]
* 123449014: U-box domain-containing protein 12/13/14 [K27628; EC 2.3.2.27]
* 123449042: protein phosphatase 2C [K14497; EC 3.1.3.16]
* 123449070: coronatine-insensitive protein 1 [K13463]
* 123449170: auxin influx carrier (AUX1 LAX family) [K13946]
* 123449267: two-component response regulator ORR21-like [K14491]
* 123449274: glutamine synthetase [K01915; EC 6.3.1.2]
* 123449615: jasmonate ZIM domain-containing protein [K13464]
* 123449617: jasmonate ZIM domain-containing protein [K13464]
* 123449618: jasmonate ZIM domain-containing protein [K13464]
* 123449631: H+-transporting ATPase [K01535; EC 7.1.2.1]
* 123449765: BR-signaling kinase [K14500; EC 2.7.11.1]
* 123449798: calcium-dependent protein kinase [K13412; EC 2.7.11.1]
* 123449979: auxin-responsive protein IAA [K14484]
* 123450140: H+-transporting ATPase [K01535; EC 7.1.2.1]
* 123450253: auxin response factor [K14486]
* 123450661: ethylene-response factor C3-like [K14516]
* 123450791: calcium-dependent protein kinase [K13412; EC 2.7.11.1]
* 123450820: SAUR family protein [K14488]
* 123450892: H+-transporting ATPase [K01535; EC 7.1.2.1]
* 123450898: jasmonate ZIM domain-containing protein [K13464]
* 123450957: ethylene-responsive transcription factor 2-like [K14516]
* 123450958: histidine-containing phosphotransfer peotein [K14490]
* 123450960: histidine-containing phosphotransfer peotein [K14490]
* 123450962: histidine-containing phosphotransfer peotein [K14490]
* 123450964: histidine-containing phosphotransfer peotein [K14490]
* 123450980: SAUR family protein [K14488]
* 123450981: SAUR family protein [K14488]
* 123451188: auxin-responsive protein IAA [K14484]
* 123451189: auxin-responsive protein IAA [K14484]
* 123451780: SAUR family protein [K14488]
* 123451783: SAUR family protein [K14488]
* 123451789: SAUR family protein [K14488]
* 123451799: SAUR family protein [K14488]
* 123451800: SAUR family protein [K14488]
* 123451810: SAUR family protein [K14488]
* 123451811: SAUR family protein [K14488]
* 123451815: SAUR family protein [K14488]
* 123451816: SAUR family protein [K14488]
* 123451817: SAUR family protein [K14488]
* 123451818: SAUR family protein [K14488]
* 123451819: SAUR family protein [K14488]
* 123451820: SAUR family protein [K14488]
* 123451821: SAUR family protein [K14488]
* 123451822: SAUR family protein [K14488]
* 123451823: SAUR family protein [K14488]
* 123451824: SAUR family protein [K14488]
* 123451826: SAUR family protein [K14488]
* 123451827: SAUR family protein [K14488]
* 123451828: SAUR family protein [K14488]
* 123451830: SAUR family protein [K14488]
* 123451831: SAUR family protein [K14488]
* 123451832: SAUR family protein [K14488]
* 123451967: cyclic nucleotide gated channel 17 [K27629]
* 123451970: calcium-dependent protein kinase [K13412; EC 2.7.11.1]
* 123452078: calcium-dependent protein kinase [K13412; EC 2.7.11.1]
* 123452089: H+-transporting ATPase [K01535; EC 7.1.2.1]
* 123452116: jasmonic acid-amino synthetase [K14506; EC 6.3.2.52]
* 123452132: transcription factor PHYTOCHROME INTERACTING FACTOR-LIKE 13-like [K16189]
* 123452146: auxin-responsive protein IAA [K14484]
* 123452174: auxin-responsive protein IAA [K14484]
* 123452176: auxin-responsive protein IAA [K14484]
* 123452178: calmodulin [K02183]
* 123452378: serine/threonine-protein kinase SRK2 [K14498; EC 2.7.11.1]
* 123452543: transcription factor PHYTOCHROME INTERACTING FACTOR-LIKE 13-like [K16189]
* 123452605: calcium-dependent protein kinase [K13412; EC 2.7.11.1]
* 123452630: U-box domain-containing protein 12/13/14 [K27628; EC 2.3.2.27]
* 123452695: protein phosphatase 2C [K14497; EC 3.1.3.16]
* 123452912: calcium-dependent protein kinase [K13412; EC 2.7.11.1]

Compounds on the reference map, across all species:
Calcium cation; H+; Potassium cation; Zeatin; Salicylate; Gibberellin A1; 3',5'-Cyclic GMP; Indole-3-acetate; Dihydrozeatin; N6-(Delta2-Isopentenyl)-adenine; Abscisate; Ethylene; (-)-Jasmonic acid; Brassinolide; Gibberellin A4; (-)-Jasmonoyl-L-isoleucine

Related pathways:
* Cysteine and methionine metabolism; Phenylalanine metabolism; Tryptophan metabolism; alpha-Linolenic acid metabolism; Indole alkaloid biosynthesis; Monoterpenoid biosynthesis; Diterpenoid biosynthesis; Brassinosteroid biosynthesis; Carotenoid biosynthesis; Zeatin biosynthesis; Ubiquitin mediated proteolysis
